Ribosome 50S subunit in Nitrincola iocasae KXZD1103

Genome GCF_008727795.1 (Gammaproteobacteria); 33 of 33 orthologous groups present.

- RplA, Ribosomal protein L1 (COG0081): F5I99_RS01155 (WP_151053275.1, 230 aa)
- RplB, Ribosomal protein L2 (COG0090): F5I99_RS01220 (WP_151053281.1, 275 aa)
- RplC, Ribosomal protein L3 (COG0087): F5I99_RS01205 (WP_151053280.1, 212 aa)
- RplD, Ribosomal protein L4 (COG0088): F5I99_RS01210 (WP_036524399.1, 201 aa)
- RplE, Ribosomal protein L5 (COG0094): F5I99_RS01265 (WP_036524430.1, 179 aa)
- RplF, Ribosomal protein L6P/L9E (COG0097): F5I99_RS01280 (WP_151053288.1, 177 aa)
- RplI, Ribosomal protein L9 (COG0359): F5I99_RS03310 (WP_151053640.1, 148 aa)
- RplJ, Ribosomal protein L10 (COG0244): F5I99_RS01160 (WP_036524683.1, 163 aa)
- RplK, Ribosomal protein L11 (COG0080): F5I99_RS01150 (WP_036524689.1, 144 aa)
- RplL, Ribosomal protein L7/L12 (COG0222): F5I99_RS01165 (WP_036524681.1, 121 aa)
- RplM, Ribosomal protein L13 (COG0102): F5I99_RS04195 (WP_151053797.1, 143 aa)
- RplN, Ribosomal protein L14 (COG0093): F5I99_RS01255 (WP_151053284.1, 122 aa)
- RplO, Ribosomal protein L15 (COG0200): F5I99_RS01300 (WP_151053290.1, 144 aa)
- RplP, Ribosomal protein L16/L10AE (COG0197): F5I99_RS01240 (WP_036524414.1, 137 aa)
- RplQ, Ribosomal protein L17 (COG0203): F5I99_RS01335 (WP_151053294.1, 131 aa)
- RplR, Ribosomal protein L18 (COG0256): F5I99_RS01285 (WP_151053289.1, 116 aa)
- RplS, Ribosomal protein L19 (COG0335): F5I99_RS15950 (WP_151057709.1, 118 aa)
- RplT, Ribosomal protein L20 (COG0292): F5I99_RS04780 (WP_036518910.1, 118 aa)
- RplU, Ribosomal protein L21 (COG0261): F5I99_RS01800 (WP_036523239.1, 103 aa)
- RplV, Ribosomal protein L22 (COG0091): F5I99_RS01230 (WP_036524462.1, 109 aa)
- RplW, Ribosomal protein L23 (COG0089): F5I99_RS01215 (WP_036524402.1, 98 aa)
- RplX, Ribosomal protein L24 (COG0198): F5I99_RS01260 (WP_151053285.1, 107 aa)
- RplY, Ribosomal protein L25 (general stress protein Ctc) (COG1825): F5I99_RS15535 (WP_151057562.1, 194 aa)
- RpmA, Ribosomal protein L27 (COG0211): F5I99_RS01805 (WP_036523240.1, 85 aa)
- RpmB, Ribosomal protein L28 (COG0227): F5I99_RS17785 (WP_036520164.1, 78 aa)
- RpmC, Ribosomal protein L29 (COG0255): F5I99_RS01245 (WP_036524423.1, 63 aa)
- RpmD, Ribosomal protein L30/L7E (COG1841): F5I99_RS01295 (WP_036524467.1, 60 aa)
- RpmE, Ribosomal protein L31 (COG0254): F5I99_RS16425 (WP_151057872.1, 72 aa), F5I99_RS18315 (WP_151058557.1, 84 aa)
- RpmF, Ribosomal protein L32 (COG0333): F5I99_RS08680 (WP_036521416.1, 60 aa)
- RpmG, Ribosomal protein L33 (COG0267): F5I99_RS17780 (WP_036511775.1, 56 aa)
- RpmH, Ribosomal protein L34 (COG0230): F5I99_RS19140 (WP_151058838.1, 44 aa)
- RpmI, Ribosomal protein L35 (COG0291): F5I99_RS04775 (WP_036518908.1, 64 aa)
- RpmJ, Ribosomal protein L36 (COG0257): F5I99_RS01310 (WP_007021200.1, 38 aa), F5I99_RS18320 (WP_151058559.1, 46 aa)
